# Nitrogen metabolism - Candidatus Babela massiliensis
KEGG pathway dpb00910
Organism: Candidatus Babela massiliensis (Prokaryotes > Bacteria > Bacteria incertae sedis > Babela)
The steps and any description are KEGG's general ones. This genome's genes are matched to them by orthology.
Only part of this genome's gene assignments is listed here.
Class: Metabolism > Energy metabolism

The biological process of the nitrogen cycle is a complex interplay among different microorganisms catalyzing different reactions, where nitrogen is found in various oxidation states ranging from +5 in nitrate to -3 in ammonia. The core nitrogen cycle involves four reduction pathways and two oxidation pathways. Nitrogen fixation is the process of reducing atmospheric molecular nitrogen to ammonia, a biologically useful reduced form incorporated into amino acids and other vital compounds. The ability of fixing atmospheric nitrogen by the nitrogenase enzyme complex is present in restricted prokaryotes (diazotrophs). The other reduction pathways are assimilatory nitrate reduction and dissimilatory nitrate reduction both for conversion to ammonia, and denitrification. Denitrification is a respiration in which nitrate or nitrite is reduced as a terminal electron acceptor under low oxygen or anoxic conditions, producing gaseous nitrogen compounds (N2, NO and N2O) to the atmosphere. The two oxidation pathways are nitrification and anaerobic ammonium oxidation (anammox). Nitrification is the oxidation of ammonia (NH3) with oxygen into nitrite followed by the oxidation of nitrite into nitrate. The first step is performed by ammonia-oxidizing microorganisms (e.g., Nitrosomonas and Nitrosococcus) and the second step by nitrite-oxidizing microorganisms (e.g., Nitrobacter). Anammox is a biochemical process of oxidizing ammonium (NH4+) into dinitrogen gas (N2) using nitrite as an electron acceptor. It occurs in the anammoxosome, a membrane bound compartment inside the cytoplasm, of anammox bacteria (e.g., Planctomycetes).

Reactions:
- Ammonia => L-Glutamine. ATP + L-Glutamate + Ammonia <=> ADP + Orthophosphate + L-Glutamine (R00253, EC 6.3.1.2). Catalysed by glutamine synthetase: glnA2 (BABL1_gene_238).
